UMP biosynthesis via de novo pathway in Trema andersonii

Class: Pyrimidine metabolism. Proteins placed by automatic annotation (unreviewed entries).

Sub-pathway: (S)-dihydroorotate from bicarbonate
Step 1 of 3: carbamoyl-phosphate synthase (ammonia) (EC 6.3.4.16). Genes: PanWU01x14_138620 (A0A2P5CMQ5)
  hydrogencarbonate + NH4(+) + 2 ATP = carbamoyl phosphate + 2 ADP + phosphate + 2 H(+) [RHEA:18029]
Step 2 of 3: aspartate carbamoyltransferase (EC 2.1.3.2). Genes: PanWU01x14_291550 (A0A2P5AXB8)
  carbamoyl phosphate + L-aspartate = N-carbamoyl-L-aspartate + phosphate + H(+) [RHEA:20013]
Step 3 of 3: dihydroorotase (EC 3.5.2.3). Genes: PanWU01x14_117560 (A0A2P5CWK4)
  (S)-dihydroorotate + H2O = N-carbamoyl-L-aspartate + H(+) [RHEA:24296]

Sub-pathway: orotate from (S)-dihydroorotate (quinone route)
Step 1 of 1: dihydroorotate dehydrogenase (quinone) (EC 1.3.5.2). Genes: PanWU01x14_097710 (A0A2P5D4I8)
  (S)-dihydroorotate + a quinone = orotate + a quinol [RHEA:30187]

Sub-pathway: UMP from orotate
Step 2 of 2: orotidine-5'-phosphate decarboxylase (EC 4.1.1.23); orotate phosphoribosyltransferase (EC 2.4.2.10). Genes: PanWU01x14_352930 (A0A2P5AA44)
  orotidine 5'-phosphate + H(+) = UMP + CO2 [RHEA:11596]
  orotidine 5'-phosphate + diphosphate = orotate + 5-phospho-alpha-D-ribose 1-diphosphate [RHEA:10380]

Not placed at a step:
Other members. Genes: PanWU01x14_228530 (A0A2P5BLK0), PanWU01x14_228540 (A0A2P5BLQ5)
